A KEGG organism pathway
Organism: Clostridium saccharolyticum WM1 (Prokaryotes > Bacteria > Clostridia > Lacrimispora)
Genes are placed on KEGG's reference pathway by orthology. The organism may not use every step.

Reaction sequence 1:
Step 1: Glycine + Lipoylprotein <=> [Protein]-S8-aminomethyldihydrolipoyllysine + CO2 (R03425, EC 1.4.4.2). Catalysed by glycine cleavage system P protein (glycine dehydrogenase) subunit 1: Closa_1528; glycine cleavage system P protein (glycine dehydrogenase) subunit 2: Closa_1529.
Step 2: [Protein]-S8-aminomethyldihydrolipoyllysine + Tetrahydrofolate <=> Dihydrolipoylprotein + 5,10-Methylenetetrahydrofolate + Ammonia (R04125, EC 2.1.2.10). Catalysed by glycine cleavage system T protein (aminomethyltransferase): Closa_1526.
Step 3: Dihydrolipoylprotein <=> Lipoylprotein. Dihydrolipoylprotein + NAD+ <=> Lipoylprotein + NADH + H+ (R03815, EC 1.8.1.4). Catalysed by dihydrolipoyl dehydrogenase: Closa_1168, Closa_1531, Closa_2861.
Step 4: From the substrate of step 2: Glycine + Tetrahydrofolate => Ammonia + 5,10-Methylenetetrahydrofolate. Glycine + Tetrahydrofolate + NAD+ <=> 5,10-Methylenetetrahydrofolate + Ammonia + CO2 + NADH + H+ (R01221, EC 1.4.1.27). Catalysed by glycine cleavage system P protein (glycine dehydrogenase) subunit 1: Closa_1528; glycine cleavage system P protein (glycine dehydrogenase) subunit 2: Closa_1529; dihydrolipoyl dehydrogenase: Closa_1168, Closa_1531, Closa_2861; glycine cleavage system T protein (aminomethyltransferase): Closa_1526; glycine cleavage system H protein: Closa_1527.

Further reactions:
  Enzyme N6-(dihydrolipoyl)lysine <=> Enzyme N6-(lipoyl)lysine. Enzyme N6-(dihydrolipoyl)lysine + NAD+ <=> Enzyme N6-(lipoyl)lysine + NADH + H+ (R07618, EC 1.8.1.4). Catalysed by dihydrolipoyl dehydrogenase: Closa_1168, Closa_1531, Closa_2861.
  (R)-Lipoate => Lipoyl-AMP. ATP + (R)-Lipoate <=> Diphosphate + Lipoyl-AMP (R07770, EC 6.3.1.20). Catalysed by lipoate---protein ligase: Closa_1167, Closa_1530.
  Octanoic acid => [Lipoyl-carrier protein E2]-N6-octanoyl-L-lysine. ATP + Octanoic acid + Lipoyl-carrier protein E2 <=> [Lipoyl-carrier protein E2]-N6-octanoyl-L-lysine + AMP + Diphosphate (R12429, EC 6.3.1.20). Catalysed by lipoate---protein ligase: Closa_1167, Closa_1530.
  (R)-Lipoate => Lipoylprotein. ATP + (R)-Lipoate + Glycine cleavage system H <=> Lipoylprotein + AMP + Diphosphate (R12433, EC 6.3.1.20). Catalysed by lipoate---protein ligase: Closa_1167, Closa_1530.
  Dihydrolipoate => Dihydrolipoyl-AMP. ATP + Dihydrolipoate <=> Dihydrolipoyl-AMP + Diphosphate (R12434). Catalysed by lipoate---protein ligase: Closa_1167, Closa_1530.
  (R)-Lipoate => Enzyme N6-(lipoyl)lysine. ATP + (R)-Lipoate + Lipoyl-carrier protein E2 <=> Enzyme N6-(lipoyl)lysine + AMP + Diphosphate (R12449, EC 6.3.1.20). Catalysed by lipoate---protein ligase: Closa_1167, Closa_1530.

This pathway is Lipoic acid metabolism - Clostridium saccharolyticum WM1.
KEGG pathway csh00785
Class: Metabolism > Metabolism of cofactors and vitamins

Modules complete in this genome:
  Glycine cleavage system (M00621)
  Pyruvate oxidation, pyruvate => acetyl-CoA (M00307)
